Organism: Acinetobacter defluvii. Proteins placed by automatic annotation (unreviewed entries).

Sub-pathway: 7,8-diaminononanoate from 8-amino-7-oxononanoate (SAM route)
Step 1 of 1: adenosylmethionine--8-amino-7-oxononanoate transaminase (EC 2.6.1.62). Genes: bioA (DJ533_14865, A0A2S2FFK5)
  (8S)-8-amino-7-oxononanoate + S-adenosyl-L-methionine = S-adenosyl-4-methylsulfanyl-2-oxobutanoate + (7R,8S)-7,8-diammoniononanoate [RHEA:16861]

Sub-pathway: biotin from 7,8-diaminononanoate
Step 1 of 2: dethiobiotin synthase (EC 6.3.3.3). Genes: bioD (DJ533_14850, A0A2S2FFR6)
  (7R,8S)-7,8-diammoniononanoate + CO2 + ATP = (4R,5S)-dethiobiotin + ADP + phosphate + 3 H(+) [RHEA:15805]
  (7R,8S)-8-amino-7-(carboxyamino)nonanoate + ATP = (4R,5S)-dethiobiotin + ADP + phosphate + H(+) [RHEA:63684]
Step 2 of 2: biotin synthase (EC 2.8.1.6). Genes: bioB (DJ533_10975, A0A2S2FDK2)
  (4R,5S)-dethiobiotin + (sulfur carrier)-SH + 2 reduced [2Fe-2S]-[ferredoxin] + 2 S-adenosyl-L-methionine = (sulfur carrier)-H + biotin + 2 5'-deoxyadenosine + 2 L-methionine + 2 oxidized [2Fe-2S]-[ferredoxin] [RHEA:22060]

Not placed at a step:
Member: malonyl-[acyl-carrier protein] O-methyltransferase (EC 2.1.1.197). Genes: bioC (DJ533_14855, A0A2S2FFK1)
  malonyl-[ACP] + S-adenosyl-L-methionine = malonyl-[ACP] methyl ester + S-adenosyl-L-homocysteine [RHEA:17105]

Pathway: biotin biosynthesis (cofactor biosynthesis) in Acinetobacter defluvii.
